Lipoprotein biosynthesis (diacylglyceryl transfer) in Halopseudomonas pachastrellae

Class: Protein modification. Proteins placed by automatic annotation (unreviewed entries).

Member: phosphatidylglycerol--prolipoprotein diacylglyceryl transferase (EC 2.5.1.145). Genes: lgt (BXT89_12165, A0A1S8DFJ2)
  L-cysteinyl-[prolipoprotein] + a 1,2-diacyl-sn-glycero-3-phospho-(1'-sn-glycerol) = an S-1,2-diacyl-sn-glyceryl-L-cysteinyl-[prolipoprotein] + sn-glycerol 1-phosphate + H(+) [RHEA:56712]
